Aliivibrio_sp__A26_bc70__testmultiplegenomes_RAST_fbamodel_SEED_model (TheMEMOLab/SalmonMicrobialGenomeAtlas_SMGA): Cysteine and methionine metabolism
Organism: Aliivibrio sp.
16 reactions and 14 genes.
The model file names no subsystems; reactions are grouped by the subsystem or pathway that their identifiers have in BiGG, VMH, KEGG or MetaCyc, so a group may be only a fragment of its pathway.

- Acetyl-CoA + L-Serine -> CoA + O-Acetyl-L-serine in the cytosol_0. acetyl CoA L serine O acetyltransferase (EC 2.3.1.30), encoded by Aliivibrio_sp._A26_bc70__testmultiplegenomes.RAST.CDS.340.
- H2S + O-Acetyl-L-serine -> Acetate + L-Cysteine in the cytosol_0. O3 acetyl L serine hydrogen sulfide 2 amino 2 carboxyethyltransferase (EC 2.5.1.47, 2.5.1.65), encoded by Aliivibrio_sp._A26_bc70__testmultiplegenomes.RAST.CDS.785.
- L-Cysteine + O-Acetyl-L-homoserine <-> Acetate + H+ + Cystathionine in the cytosol_0. O-Acetyl-L-homoserine succinate-lyase (adding cysteine) (EC 2.5.1.48), encoded by Aliivibrio_sp._A26_bc70__testmultiplegenomes.RAST.CDS.426.
- L-Cysteine + O-Acetyl-L-homoserine <-> Acetate + H+ + (2R)-2-azaniumyl-4-{[(2R)-2-azaniumyl-2-carboxylatoethyl]sulfanyl}butanoate in the cytosol_0. RXN-721, encoded by Aliivibrio_sp._A26_bc70__testmultiplegenomes.RAST.CDS.426.
- L-Cysteine + O-Succinyl-L-homoserine <-> Succinate + H+ + (2R)-2-azaniumyl-4-{[(2R)-2-azaniumyl-2-carboxylatoethyl]sulfanyl}butanoate in the cytosol_0. O Succinyl L homoserine succinate lyase adding cysteine (EC 2.5.1.48, 4.2.99.9), encoded by Aliivibrio_sp._A26_bc70__testmultiplegenomes.RAST.CDS.426.
- 2-Oxoglutarate + L-Cysteine <-> L-Glutamate + Mercaptopyruvate in the cytosol_0. L-Cysteine:2-oxoglutarate aminotransferase (EC 2.6.1.1, 2.6.1.3), encoded by Aliivibrio_sp._A26_bc70__testmultiplegenomes.RAST.CDS.1294 or Aliivibrio_sp._A26_bc70__testmultiplegenomes.RAST.CDS.3076.
- H2O + 5-Methylthioadenosine <-> Adenine + 5-Methylthio-D-ribose in the cytosol_0. Methylthioadenosine methylthioribohydrolase (EC 3.2.2.16, 3.2.2.9), encoded by Aliivibrio_sp._A26_bc70__testmultiplegenomes.RAST.CDS.2426 and Aliivibrio_sp._A26_bc70__testmultiplegenomes.RAST.CDS.2426.
- H2O + S-Adenosyl-homocysteine <-> Adenine + S-Ribosylhomocysteine in the cytosol_0. S-Adenosyl-L-homocysteine homocysteinylribohydrolase (EC 3.2.2.9), encoded by Aliivibrio_sp._A26_bc70__testmultiplegenomes.RAST.CDS.2426.
- Succinyl-CoA + L-Homoserine -> CoA + O-Succinyl-L-homoserine in the cytosol_0. Succinyl-CoA:L-homoserine O-succinyltransferase (EC 2.3.1.46), encoded by Aliivibrio_sp._A26_bc70__testmultiplegenomes.RAST.CDS.653.
- H2S + O-Succinyl-L-homoserine -> Succinate + Homocysteine in the cytosol_0. O4 succinyl L homoserine hydrogen sulfide S 3 amino 3 carboxypropyltransferase (EC 2.5.1.-, 2.5.1.48), encoded by Aliivibrio_sp._A26_bc70__testmultiplegenomes.RAST.CDS.426.
- Homocysteine + 5-Methyltetrahydropteroyltri-L-glutamate <-> L-Methionine + Tetrahydropteroyltri-L-glutamate in the cytosol_0. 5 Methyltetrahydropteroyltri L glutamate L homocysteine S methyltransferase (EC 2.1.1.14), encoded by Aliivibrio_sp._A26_bc70__testmultiplegenomes.RAST.CDS.978.
- H2O + ATP + L-Methionine -> Phosphate + PPi + S-Adenosyl-L-methionine + H+ in the cytosol_0. ATP L methionine S adenosyltransferase (EC 2.5.1.6), encoded by Aliivibrio_sp._A26_bc70__testmultiplegenomes.RAST.CDS.568.
- H2O + L-Methionine + trdox <-> L-Methionine S-oxide + trdrd in the cytosol_0. L-methionine:oxidized-thioredoxin S-oxidoreductase (EC 1.8.4.13, 1.8.4.14), encoded by (Aliivibrio_sp._A26_bc70__testmultiplegenomes.RAST.CDS.2534 or Aliivibrio_sp._A26_bc70__testmultiplegenomes.RAST.CDS.2770 or Aliivibrio_sp._A26_bc70__testmultiplegenomes.RAST.CDS.2771) or Aliivibrio_sp._A26_bc70__testmultiplegenomes.RAST.CDS.1528.
- Homocysteine + 5-Methyltetrahydrofolate <-> L-Methionine + Tetrahydrofolate in the cytosol_0. 5-Methyltetrahydrofolate:L-homocysteine S-methyltransferase (EC 2.1.1.13), encoded by Aliivibrio_sp._A26_bc70__testmultiplegenomes.RAST.CDS.461.
- H2O + O-Succinyl-L-homoserine -> NH3 + Succinate + H+ + 2-Oxobutyrate in the cytosol_0. O Succinyl L homoserine succinate lyase deaminating 2 oxobutanoate forming (EC 2.5.1.48, 4.3.1.-), encoded by Aliivibrio_sp._A26_bc70__testmultiplegenomes.RAST.CDS.426.
- S-Adenosyl-homocysteine + H2O -> Homocysteine + Adenosine in the cytosol_0. S-Adenosyl-L-homocysteine hydrolase (EC 3.3.1.1), encoded by unknown gene.

Genes: Aliivibrio_sp._A26_bc70__testmultiplegenomes.RAST.CDS.340, Aliivibrio_sp._A26_bc70__testmultiplegenomes.RAST.CDS.2426, Aliivibrio_sp._A26_bc70__testmultiplegenomes.RAST.CDS.785, Aliivibrio_sp._A26_bc70__testmultiplegenomes.RAST.CDS.426, Aliivibrio_sp._A26_bc70__testmultiplegenomes.RAST.CDS.978, Aliivibrio_sp._A26_bc70__testmultiplegenomes.RAST.CDS.568, Aliivibrio_sp._A26_bc70__testmultiplegenomes.RAST.CDS.1294, Aliivibrio_sp._A26_bc70__testmultiplegenomes.RAST.CDS.3076, Aliivibrio_sp._A26_bc70__testmultiplegenomes.RAST.CDS.2534, Aliivibrio_sp._A26_bc70__testmultiplegenomes.RAST.CDS.2770, Aliivibrio_sp._A26_bc70__testmultiplegenomes.RAST.CDS.2771, Aliivibrio_sp._A26_bc70__testmultiplegenomes.RAST.CDS.1528, Aliivibrio_sp._A26_bc70__testmultiplegenomes.RAST.CDS.461, Aliivibrio_sp._A26_bc70__testmultiplegenomes.RAST.CDS.653